Pathway: TGF-beta signaling pathway - Trachymyrmex septentrionalis
KEGG pathway tsep04350
Organism: Trachymyrmex septentrionalis (Eukaryotes > Animals > Insects > Hymenoptera)
Projected from a reference pathway through KEGG orthologs, so not all of it need apply to this organism.
Only part of this genome's gene assignments is listed here.
Class: Environmental Information Processing > Signal transduction

[Interactions and regulation (reference wiring, genes placed by orthology)]
- 108756281 [BMP4] activates tkv.
- tkv activates Mad by phosphorylation.
- tkv binds wit and fra.
- Actbeta activates tkv.
- 108754010 [NBL1] inhibits gbb/108756281 [BMP4].
- gbb/108756281 [BMP4] activates wit.
- sog inhibits gbb/108756281 [BMP4].
- Mad activates Med.
- 108745728 [BAMBI] inhibits tkv.
- The complex of Med + Mad induces expression of emc.
- rl inhibits Mad and Smox.
- Smox activates Med.
- l(2)k09913 inhibits Mad.
- MAN1 inhibits Mad and Smox.
- 108745728 [BAMBI] inhibits babo.
- babo activates Smox by phosphorylation.
- Dad inhibits Smox and Mad.
- Dad binds Smurf.
- Smurf inhibits babo.
- 108748841 [MADHIP] dissociates from Smox.
- The complex of Med + Smox activates the complex of Dp + E2f2 + 108752973 [RBL1].
- The complex of SkpA + Cul1 + Roc1a inhibits Smox.
- 108749704 [SKI] binds the complex of Smr + Sin3A.
- The complex of 108749704 [SKI] + Smr + Sin3A inhibits Med.
- Actbeta activates put.
- Rho1 activates 108752578 [ROCK1].

[Genes]
- SkpA (108752450): S-phase kinase-associated protein 1 [K03094]
- Cul1 (108753431): cullin 1 [K03347]
- Pp2A-29B (108754831): serine/threonine-protein phosphatase 2A regulatory subunit A [K03456]
- Roc1a (108752494): E3 ubiquitin-protein ligase RBX1 [K03868; EC 2.3.2.32]
- rl (108756266): mitogen-activated protein kinase 1/3 [K04371; EC 2.7.11.24]
- mts (108748203): serine/threonine-protein phosphatase 2A catalytic subunit [K04382; EC 3.1.3.16]
- 108749701: E1A/CREB-binding protein [K04498; EC 2.3.1.48]
- Med (108749615): mothers against decapentaplegic homolog 4 [K04501]
- Rho1 (108755683): ras-like GTP-binding protein Rho1 isoform X1 [K04513]
- 108752578: Rho-associated protein kinase 1 [K04514; EC 2.7.11.39]
- Smr (108750652): nuclear receptor co-repressor 1 [K04650]
- sog (108755874): chordin [K04657]
- 108756281: bone morphogenetic protein 4 [K04662]
- wit (108753722): bone morphogenetic protein receptor type-2 [K04671; EC 2.7.11.30]
- babo (108747818): TGF-beta receptor type-1 [K04674; EC 2.7.11.30]
- Mad (108748185): mothers against decapentaplegic homolog 1 [K04676]
- Dad (108752954): mothers against decapentaplegic homolog 6 [K04677]
- Smurf (108751652): E3 ubiquitin ligase SMURF1/2 [K04678; EC 2.3.2.26]
- 108748841: MAD, mothers against decapentaplegic interacting protein [K04679]
- 108752973: retinoblastoma-like protein 1 [K04681]
- E2f2 (108746249): transcription factor E2F4/5 [K04682]
- Dp (108745796): transcription factor Dp-1 [K04683]
- fra (108753597): neogenin [K06766]
- 108751615: fibrillin 1 [K06825]
- 108745728: BMP and activin membrane-bound inhibitor [K10162]
- Sin3A (108748056): paired amphipathic helix protein Sin3a [K11644]
- tkv (108753512): bone morphogenetic protein receptor type-1B [K13578; EC 2.7.11.30]
- put (108747227): activin receptor type-2B [K13596; EC 2.7.11.30]
- gbb (108753785): bone morphogenetic protein 7 [K16621]
- emc (108745572): DNA-binding protein inhibitor ID, other [K17696]
- MAN1 (108754586): inner nuclear membrane protein Man1 [K19410]
- 108754010: neuroblastoma suppressor of tumorigenicity 1 [K19558]
- Actbeta (108753412): inhibin beta B chain [K22687]
- Smox (108755935): mothers against decapentaplegic homolog 3 [K23605]
- 108749704: Ski oncogene [K26503]
- l(2)k09913 (108749323): uncharacterized protein LOC108749323 isoform X1 [K28359]
